Pathway: Pyruvate metabolism - Montipora foliosa
KEGG pathway mfoo00620
Organism: Montipora foliosa (Eukaryotes > Animals > other Eumetazoa > Cnidarians)
Derived from the reference map by orthology, which does not show that the pathway is active here.
Only part of this genome's gene assignments is listed here.
Class: Metabolism > Carbohydrate metabolism

[Pyruvate oxidation, pyruvate => acetyl-CoA (module M00307, complete in this genome)]
1) Pyruvate + Thiamin diphosphate => 2-(alpha-Hydroxyethyl)thiamine diphosphate. Pyruvate + Thiamin diphosphate <=> 2-(alpha-Hydroxyethyl)thiamine diphosphate + CO2 (R00014, EC 1.2.4.1). Catalysed by pyruvate dehydrogenase E1 component subunit alpha: 137996682; pyruvate dehydrogenase E1 component subunit beta: 138006614.
2) 2-(alpha-Hydroxyethyl)thiamine diphosphate + Enzyme N6-(lipoyl)lysine <=> [Dihydrolipoyllysine-residue acetyltransferase] S-acetyldihydrolipoyllysine + Thiamin diphosphate (R03270, EC 1.2.4.1). Catalysed by pyruvate dehydrogenase E1 component subunit alpha: 137996682; pyruvate dehydrogenase E1 component subunit beta: 138006614.
3) [Dihydrolipoyllysine-residue acetyltransferase] S-acetyldihydrolipoyllysine <=> Acetyl-CoA + Enzyme N6-(dihydrolipoyl)lysine. Acetyl-CoA + Enzyme N6-(dihydrolipoyl)lysine <=> CoA + [Dihydrolipoyllysine-residue acetyltransferase] S-acetyldihydrolipoyllysine (R02569, EC 2.3.1.12). Catalysed by pyruvate dehydrogenase E2 component (dihydrolipoyllysine-residue acetyltransferase): 138003758.
Alternative to steps 1-3: Pyruvate => Acetyl-CoA. Pyruvate + CoA + NAD+ <=> Acetyl-CoA + CO2 + NADH + H+ (R00209, EC 1.2.1.104). Catalysed by pyruvate dehydrogenase E1 component subunit alpha: 137996682; pyruvate dehydrogenase E1 component subunit beta: 138006614; dihydrolipoyl dehydrogenase: 138000163; pyruvate dehydrogenase E2 component (dihydrolipoyllysine-residue acetyltransferase): 138003758.
4) Enzyme N6-(dihydrolipoyl)lysine <=> Enzyme N6-(lipoyl)lysine. Enzyme N6-(dihydrolipoyl)lysine + NAD+ <=> Enzyme N6-(lipoyl)lysine + NADH + H+ (R07618, EC 1.8.1.4). Catalysed by dihydrolipoyl dehydrogenase: 138000163.

[Further reactions]
(S)-Malate <=> Pyruvate + CO2. (S)-Malate + NADP+ <=> Pyruvate + CO2 + NADPH + H+ (R00216, EC 1.1.1.40). Catalysed by malate dehydrogenase (oxaloacetate-decarboxylating)(NADP+): 137996955.
Oxaloacetate <=> (S)-Malate. (S)-Malate + NAD+ <=> Oxaloacetate + NADH + H+ (R00342, EC 1.1.1.37). Catalysed by malate dehydrogenase: 137978396; malate dehydrogenase: 137976219.
Phosphoenolpyruvate => Pyruvate. ATP + Pyruvate <=> ADP + Phosphoenolpyruvate (R00200, EC 2.7.1.40). Catalysed by pyruvate kinase: 138008257.
Acetyl phosphate => Acetate. Acetyl phosphate + H2O <=> Acetate + Orthophosphate (R00317, EC 3.6.1.7). Catalysed by acylphosphatase: 137984617.
Acetate <=> Acetyl adenylate. ATP + Acetate <=> Diphosphate + Acetyl adenylate (R00316, EC 6.2.1.1). Catalysed by acetyl-CoA synthetase: 137976213.
Acetyl adenylate <=> Acetyl-CoA. Acetyl adenylate + CoA <=> AMP + Acetyl-CoA (R00236, EC 6.2.1.1). Catalysed by acetyl-CoA synthetase: 137976213.
Acetyl-CoA => (S)-Malate. (S)-Malate + CoA <=> Acetyl-CoA + H2O + Glyoxylate (R00472, EC 2.3.3.9). Catalysed by malate synthase: 137977547.
Pyruvate => Oxaloacetate. ATP + Pyruvate + HCO3- <=> ADP + Orthophosphate + Oxaloacetate (R00344, EC 6.4.1.1). Catalysed by pyruvate carboxylase: 137978856.
Acetyl-CoA => Malonyl-CoA. ATP + Acetyl-CoA + HCO3- <=> ADP + Orthophosphate + Malonyl-CoA (R00742, EC 6.4.1.2). Catalysed by acetyl-CoA carboxylase / biotin carboxylase 1: 138008089.
(R)-Lactate => Pyruvate. (R)-Lactate + 2 Ferricytochrome c <=> Pyruvate + 2 Ferrocytochrome c + 2 H+ (R00197, EC 1.1.2.4). Catalysed by D-lactate dehydrogenase (cytochrome): 137993770.
Phosphoenolpyruvate => Pyruvate. Nucleoside triphosphate + Pyruvate <=> NDP + Phosphoenolpyruvate (R02320, EC 2.7.1.40). Catalysed by pyruvate kinase: 138008257.
(S)-Malate <=> Fumarate. (S)-Malate <=> Fumarate + H2O (R01082, EC 4.2.1.2). Catalysed by fumarate hydratase, class II: 137978916.
(S)-Lactate <=> Pyruvate. (S)-Lactate + NAD+ <=> Pyruvate + NADH + H+ (R00703, EC 1.1.1.27). Catalysed by L-lactate dehydrogenase: 138000310.
Ethanol <=> Acetaldehyde. Ethanol + NADP+ <=> Acetaldehyde + NADPH + H+ (R00746, EC 1.1.1.2). Catalysed by alcohol dehydrogenase (NADP+): 137973459.
Acetaldehyde <=> Acetate. Acetaldehyde + NAD+ + H2O <=> Acetate + NADH + H+ (R00710, EC 1.2.1.3). Catalysed by aldehyde dehydrogenase family 9 member A1: 137993075; aldehyde dehydrogenase family 7 member A1: 137992812.
Ethanol <=> Acetaldehyde. Ethanol + NAD+ <=> Acetaldehyde + NADH + H+ (R00754, EC 1.1.1.1). Catalysed by S-(hydroxymethyl)glutathione dehydrogenase / alcohol dehydrogenase: 138003321.
(R)-S-Lactoylglutathione => (R)-Lactate. (R)-S-Lactoylglutathione + H2O <=> Glutathione + (R)-Lactate (R01736, EC 3.1.2.6). Catalysed by hydroxyacylglutathione hydrolase: 137971129.
(R)-Lactaldehyde <=> Methylglyoxal. (R)-Lactaldehyde + NAD+ <=> Methylglyoxal + NADH + H+ (R02527, EC 1.1.1.79). Catalysed by glyoxylate/hydroxypyruvate reductase: 138006331.
(R)-S-Lactoylglutathione <=> Methylglyoxal. (R)-S-Lactoylglutathione <=> Glutathione + Methylglyoxal (R02530, EC 4.4.1.5). Catalysed by lactoylglutathione lyase: 137979468, 138007290.

[Modules complete in this genome]
Pyruvate oxidation, pyruvate => acetyl-CoA (M00307)
